D-alanine biosynthesis in Bifidobacterium olomucense

Class: Amino-acid biosynthesis. Proteins placed by automatic annotation (unreviewed entries).

Sub-pathway: D-alanine from L-alanine
Step 1 of 1: alanine racemase (EC 5.1.1.1). Genes: G1C97_1719 (A0A7Y0HWX6)
  L-alanine = D-alanine [RHEA:20249]
